# Phytohormone action > signalling peptides > CRP (cysteine-rich-peptide) category > EPF/EPFL-peptide activity

Organism: Calamus simplicifolius
Source: MapMan bin assignment (PLAZA 5.0)

Phytohormone action > signalling peptides > CRP (cysteine-rich-peptide) category > EPF/EPFL-peptide activity > EPF/EPFL-precursor polypeptide (12):
CALSI_Maker00002469, CALSI_Maker00003846, CALSI_Maker00012769, CALSI_Maker00012958, CALSI_Maker00027896, CALSI_Maker00028023, CALSI_Maker00028527, CALSI_Maker00034713, CALSI_Maker00037256, CALSI_Maker00042439, CALSI_Maker00042517, CALSI_Maker00043008

Phytohormone action > signalling peptides > CRP (cysteine-rich-peptide) category > EPF/EPFL-peptide activity > ERF-peptide receptor (ER) (1):
CALSI_Maker00047311

Phytohormone action > signalling peptides > CRP (cysteine-rich-peptide) category > EPF/EPFL-peptide activity > EPF-peptide receptor (TMM) (2):
CALSI_Maker00041248 CALSI_Maker00044023

Identifier: 11.10.2.3
Parent bin: Phytohormone action > signalling peptides > CRP (cysteine-rich-peptide) category
Child terms with annotated genes: Phytohormone action > signalling peptides > CRP (cysteine-rich-peptide) category > EPF/EPFL-peptide activity > EPF/EPFL-precursor polypeptide (12); Phytohormone action > signalling peptides > CRP (cysteine-rich-peptide) category > EPF/EPFL-peptide activity > ERF-peptide receptor (ER) (1); Phytohormone action > signalling peptides > CRP (cysteine-rich-peptide) category > EPF/EPFL-peptide activity > EPF-peptide receptor (TMM) (2)
